Acetyl-CoA biosynthesis in Antarcticimicrobium luteum

Class: Metabolic intermediate biosynthesis. Proteins placed by automatic annotation (unreviewed entries).

Sub-pathway: acetyl-CoA from acetate
Step 1 of 2: acetate kinase (EC 2.7.2.1). Genes: ackA (E1832_06010, A0A4R5VDX1)
  acetate + ATP = acetyl phosphate + ADP [RHEA:11352]
